Bradyrhizobium diazoefficiens 113-2

Carbohydrate-active enzymes of this genome, by CAZy family (locus or protein name [GenBank protein]).
Taxonomy ID: 1355477
Lineage: cellular organisms; Bacteria; Pseudomonadati; Pseudomonadota; Alphaproteobacteria; Hyphomicrobiales; Nitrobacteraceae; Bradyrhizobium
Glycoside Hydrolases (GH) in 46 proteins; GlycosylTransferases (GT) in 65 proteins; Polysaccharide Lyases (PL) in 1 proteins; Carbohydrate Esterases (CE) in 8 proteins; Carbohydrate-Binding Modules (CBM) in 5 proteins

GH1 (3): HUW42_22310 [QLD43550.1]; HUW42_14355 [QLD42099.1]; HUW42_39265 [QLD46576.1]
GH3 (2): HUW42_21705 (NagZ) [QLD43438.1]; HUW42_07320 [QLD40797.1]
GH5 (1): HUW42_29450 [QLD44847.1]
GH10 (1): HUW42_35560 [QLD45981.1]
GH12 (2): HUW42_38150 [QLD46378.1]; HUW42_36800 [QLD46187.1]
GH13 (5): HUW42_11750 [QLD41624.1]; HUW42_11745 (TreS) [QLD41623.1]; HUW42_11725 (TreY) [QLD41619.1]; HUW42_41715 [QLD47037.1]; HUW42_41720 [QLD47038.1]
GH15 (1): HUW42_11760 [QLD41626.1]
GH16 (1): HUW42_39270 [QLD46577.1]
GH17 (1): HUW42_22560 [QLD43590.1]
GH17+GT2 (1): HUW42_22550 [QLD43588.1]
GH23 (7): HUW42_32765 [QLD45465.1]; HUW42_21625 [QLD43422.1]; HUW42_20065 [QLD43142.1]; HUW42_12325 [QLD41731.1]; HUW42_17745 [QLD42729.1]; HUW42_04110 [QLD47132.1]; HUW42_19740 [QLD47323.1]
GH28 (1): HUW42_36695 [QLD46171.1]
GH39 (1): HUW42_34700 [QLD47498.1]
GH50 (1): HUW42_22315 (fragment) [QLD43551.1]
GH77 (1): HUW42_11755 (MalQ) [QLD41625.1]
GH79 (1): HUW42_11560 [QLD41586.1]
GH102 (1): HUW42_00940 [QLD39694.1]
GH103 (7): HUW42_27020 [QLD44418.1]; HUW42_21860 [QLD43466.1]; HUW42_38545 [QLD46447.1]; HUW42_24230 [QLD43893.1]; HUW42_34345 [QLD45762.1]; HUW42_08715 [QLD41058.1]; HUW42_12165 [QLD41702.1]
GH130 (1): HUW42_19720 [QLD43081.1]
GH176 (1): HUW42_32510 [QLD45418.1]
GHnc (3): HUW42_11285 [QLD41535.1]; HUW42_34725 [QLD45834.1]; HUW42_06890 [QLD47173.1]
GT1 (1): HUW42_32845 [QLD45480.1]
GT2 (12): HUW42_15260 [QLD42262.1]; HUW42_07535 [QLD40839.1]; HUW42_07770 [QLD40878.1]; HUW42_07530 [QLD40838.1]; HUW42_23535 [QLD43767.1]; HUW42_15365 [QLD42282.1]; HUW42_18195 [QLD42808.1]; HUW42_12060 [QLD41682.1]; HUW42_36565 (NodC) [QLD46149.1]; HUW42_30740 [QLD45085.1]; HUW42_17125 [QLD42615.1]; HUW42_34340 [QLD47495.1]
GT4 (23): HUW42_34685 [QLD45827.1]; HUW42_07150 [QLD40771.1]; HUW42_12420 [QLD41749.1]; HUW42_13735 [QLD41985.1]; HUW42_34705 [QLD45830.1]; HUW42_15620 [QLD42331.1]; HUW42_20540 [QLD43225.1]; HUW42_24580 [QLD43963.1]; HUW42_04880 [QLD40375.1]; HUW42_24590 [QLD43965.1]; HUW42_34710 [QLD45831.1]; HUW42_29480 [QLD44853.1]; HUW42_19320 [QLD43012.1]; HUW42_34720 [QLD45833.1]; HUW42_32520 [QLD45420.1]; HUW42_28095 [QLD44611.1]; HUW42_15245 [QLD42259.1]; HUW42_28100 [QLD44612.1]; HUW42_34680 [QLD45826.1]; HUW42_15765 [QLD42357.1]; HUW42_19715 [QLD43080.1]; HUW42_15650 [QLD42336.1]; HUW42_13690 [QLD41976.1]
GT5 (2): HUW42_13340 (GlgA) [QLD41914.1]; HUW42_32390 (GlgA) [QLD45394.1]
GT9 (1): HUW42_15625 (WaaF) [QLD42332.1]
GT19 (1): HUW42_21215 (LpxB) [QLD43350.1]
GT20 (1): HUW42_02690 [QLD40016.1]
GT23 (1): HUW42_36530 [QLD47523.1]
GT26 (1): HUW42_07515 [QLD40835.1]
GT28 (1): HUW42_12585 (MurG) [QLD41779.1]
GT30 (1): HUW42_07825 [QLD40889.1]
GT32 (1): HUW42_01800 [QLD39852.1]
GT35 (1): HUW42_05005 [QLD40396.1]
GT39 (1): HUW42_34520 [QLD45794.1]
GT41 (4): HUW42_23490 [QLD43758.1]; HUW42_23480 [QLD43756.1]; HUW42_17215 [QLD42631.1]; HUW42_23485 [QLD43757.1]
GT51 (5): HUW42_23550 (PbpC) [QLD43770.1]; HUW42_30790 [QLD45094.1]; HUW42_24625 [QLD43972.1]; HUW42_41675 [QLD47030.1]; HUW42_41495 (MtgA) [QLD46996.1]
GT119 (1): HUW42_12580 (FtsW) [QLD41778.1]
GT121 (3): HUW42_15640 [QLD47276.1]; HUW42_28065 [QLD44606.1]; HUW42_24595 [QLD43966.1]
GTnc (3): HUW42_30995 [QLD45133.1]; HUW42_33985 [QLD45697.1]; HUW42_15265 [QLD42263.1]
PL12 (1): HUW42_13725 [QLD41983.1]
CE4 (6): HUW42_25475 [QLD44130.1]; HUW42_14430 (PuuE) [QLD42112.1]; HUW42_36570 (NodB) [QLD46150.1]; HUW42_01460 [QLD39788.1]; HUW42_19140 [QLD42981.1]; HUW42_19145 [QLD47313.1]
CE8 (1): HUW42_36690 [QLD46170.1]
CE11 (1): HUW42_12620 [QLD41786.1]
CBM48+GH13 (3): HUW42_11740 (GlgB) [QLD41622.1]; HUW42_11735 (GlgX) [QLD41621.1]; HUW42_11730 (TreZ) [QLD41620.1]
CBM50 (1): HUW42_02495 [QLD39982.1]
CBM50+CBM50 (1): HUW42_21760 [QLD43449.1]